One subsystem of AGORA2 Collinsella aerofaciens ERR2230145, a genome-scale metabolic model of Collinsella aerofaciens ERR2230145, version 2.01: 6 reactions and 3 genes.

reaction | equation | compartment | EC | gene rule | PMID
fumarate reductase | Fumarate + Menaquinol 8 → Menaquinone 8 + Succinate | cytosol | 1.3.99.1 | - | -
fumarate reductase | 2-Demethylmenaquinol 8 + Fumarate → 2-Demethylmenaquinone 8 + Succinate | cytosol | 1.3.99.1 | - | -
fumarate reductase | Fumarate + Ubiquinol-8 → Ubiquinone-8 + Succinate | cytosol | 1.3.99.1 | - | -
isocitrate dehydrogenase NAD | Isocitrate + NAD+ ⇌ 2-Oxoglutarate + CO2 + NADH | cytosol | 1.1.1.41 | ERR2230145.contigs.RAST.CDS.75 | -
Oxaloacetate synthase, reversible | Citrate + CoA + H+ ⇌ Acetyl-CoA + H2O + Oxaloacetate | cytosol | 2.3.3.1, 2.3.3.3, 4.1.3.7 | ERR2230145.contigs.RAST.CDS.1724 | -
phosphoenolpyruvate carboxykinase | ATP + Oxaloacetate → ADP + CO2 + Phosphoenolpyruvate | cytosol | 4.1.1.49 | ERR2230145.contigs.RAST.CDS.181 | -

Subsystem: Citric acid cycle